Pathway: Carbon fixation in photosynthetic organisms - Vibrio anguillarum NB10
KEGG pathway vau00710
Organism: Vibrio anguillarum NB10 (Prokaryotes > Bacteria > other Gammaproteobacteria > Vibrio)
Derived from the reference map by orthology, which does not show that the pathway is active here.
Class: Metabolism > Energy metabolism

## CAM (Crassulacean acid metabolism), dark (module M00168, complete in this genome)
Step 1: Phosphoenolpyruvate + CO2 => Oxaloacetate. Orthophosphate + Oxaloacetate <=> H2O + Phosphoenolpyruvate + CO2 (R00345, EC 4.1.1.31). Catalysed by phosphoenolpyruvate carboxylase: ppc (VANGNB10_cI2399).
Step 2: Oxaloacetate => (S)-Malate. (S)-Malate + NAD+ <=> Oxaloacetate + NADH + H+ (R00342, EC 1.1.1.37). Catalysed by malate dehydrogenase: mdh (VANGNB10_cI0308).

## Reductive pentose phosphate cycle (Calvin cycle) (module M00165, partly present)
Step 1: CO2 + D-Ribulose 1,5-bisphosphate => 3-Phospho-D-glycerate. Reaction R00024. No gene is listed for this step.
Step 2: 3-Phospho-D-glycerate => 3-Phospho-D-glyceroyl phosphate. ATP + 3-Phospho-D-glycerate <=> ADP + 3-Phospho-D-glyceroyl phosphate (R01512, EC 2.7.2.3). Catalysed by phosphoglycerate kinase: pgk (VANGNB10_cI0349).
Step 3: 3-Phospho-D-glyceroyl phosphate => D-Glyceraldehyde 3-phosphate. D-Glyceraldehyde 3-phosphate + Orthophosphate + NAD+ <=> 3-Phospho-D-glyceroyl phosphate + NADH + H+ (R01061, EC 1.2.1.12). Catalysed by glyceraldehyde 3-phosphate dehydrogenase (phosphorylating): gap (VANGNB10_cI0936c), gapA-2 (VANGNB10_cII0186c).
Step 4: D-Glyceraldehyde 3-phosphate <=> Glycerone phosphate (R01015, EC 5.3.1.1). Catalysed by triosephosphate isomerase (TIM): tpiA (VANGNB10_cI2420).
Step 5: D-Glyceraldehyde 3-phosphate + Glycerone phosphate => D-Fructose 1,6-bisphosphate. D-Fructose 1,6-bisphosphate <=> Glycerone phosphate + D-Glyceraldehyde 3-phosphate (R01068, EC 4.1.2.13). Catalysed by fructose-bisphosphate aldolase, class II: fbaA (VANGNB10_cI0350).
Step 6: D-Fructose 1,6-bisphosphate => D-Fructose 6-phosphate. D-Fructose 1,6-bisphosphate + H2O <=> D-Fructose 6-phosphate + Orthophosphate (R00762, EC 3.1.3.11). Catalysed by fructose-1,6-bisphosphatase II: glpX (VANGNB10_cI2436); fructose-1,6-bisphosphatase I: fbp (VANGNB10_cI2297).
Step 7: D-Fructose 6-phosphate + D-Glyceraldehyde 3-phosphate <=> D-Erythrose 4-phosphate + D-Xylulose 5-phosphate (R01067, EC 2.2.1.1). Catalysed by transketolase: tktA (VANGNB10_cI0345), tktA (VANGNB10_cII0557).
Step 8: D-Erythrose 4-phosphate + Glycerone phosphate => Sedoheptulose 1,7-bisphosphate. Sedoheptulose 1,7-bisphosphate <=> Glycerone phosphate + D-Erythrose 4-phosphate (R01829, EC 4.1.2.13). Catalysed by fructose-bisphosphate aldolase, class II: fbaA.
Step 9: From the product of step 7: D-Erythrose 4-phosphate + D-Fructose 6-phosphate => Sedoheptulose 7-phosphate + D-Glyceraldehyde 3-phosphate. Sedoheptulose 7-phosphate + D-Glyceraldehyde 3-phosphate <=> D-Erythrose 4-phosphate + D-Fructose 6-phosphate (R08575, EC 2.2.1.2). Catalysed by transaldolase: talB (VANGNB10_cII0556).
Step 10: From the product of step 8: Sedoheptulose 1,7-bisphosphate => Sedoheptulose 7-phosphate. Reaction R01845. No gene is listed for this step.
Step 11: Sedoheptulose 7-phosphate + D-Glyceraldehyde 3-phosphate <=> D-Ribose 5-phosphate + D-Xylulose 5-phosphate (R01641, EC 2.2.1.1). Catalysed by transketolase: tktA.
Step 12: D-Ribose 5-phosphate <=> D-Ribulose 5-phosphate (R01056, EC 5.3.1.6). Catalysed by ribose 5-phosphate isomerase A: rpiA (VANGNB10_cI2239).
Step 13: From the product of step 11: D-Xylulose 5-phosphate => D-Ribulose 5-phosphate. D-Ribulose 5-phosphate <=> D-Xylulose 5-phosphate (R01529, EC 5.1.3.1). Catalysed by ribulose-phosphate 3-epimerase: rpe (VANGNB10_cI2379c).
Step 14: D-Ribulose 5-phosphate => D-Ribulose 1,5-bisphosphate. ATP + D-Ribulose 5-phosphate <=> ADP + D-Ribulose 1,5-bisphosphate (R01523, EC 2.7.1.19). Catalysed by phosphoribulokinase: prkB (VANGNB10_cI2364).

## Further reactions
* Oxaloacetate => Phosphoenolpyruvate. ATP + Oxaloacetate <=> ADP + Phosphoenolpyruvate + CO2 (R00341, EC 4.1.1.49). Catalysed by phosphoenolpyruvate carboxykinase (ATP): pckA (VANGNB10_cI0151c).
* (S)-Malate <=> Pyruvate + CO2. (S)-Malate + NADP+ <=> Pyruvate + CO2 + NADPH + H+ (R00216, EC 1.1.1.40). Catalysed by malate dehydrogenase (oxaloacetate-decarboxylating)(NADP+): maeB (VANGNB10_cI2430).

## Modules complete in this genome
* CAM (Crassulacean acid metabolism), dark (M00168)
